# Chromatin organisation > post-translational histone modification > histone lysine methylation > class-I histone methyltransferase activities > PRC2 histone methylation complex

Organism: Setaria viridis
Source: MapMan bin assignment (PLAZA 5.0)

Chromatin organisation > post-translational histone modification > histone lysine methylation > class-I histone methyltransferase activities > PRC2 histone methylation complex > VRN/FIS/EMF core subcomplexes (7):
- LOC117838939 (polycomb group protein EMF2B)
- LOC117839199 (histone-binding protein MSI1)
- LOC117859645 (polycomb group protein FIE2)
- LOC117843638 (polycomb group protein EMF2B)
- LOC117837308 (histone-lysine N-methyltransferase EZ3)
- LOC117852666 (histone-lysine N-methyltransferase EZ1)
- LOC117864397 (polycomb group protein EMF2B)

Chromatin organisation > post-translational histone modification > histone lysine methylation > class-I histone methyltransferase activities > PRC2 histone methylation complex > associated protein factors (14):
- LOC117834265 (uncharacterized LOC117834265)
- LOC117839597 (single myb histone 6)
- LOC117845134 (VIN3-like protein 2)
- LOC117848147 (VIN3-like protein 1)
- LOC117848274 (VIN3-like protein 1)
- LOC117854873 (uncharacterized LOC117854873)
- LOC117856065 (protein BLISTER)
- LOC117856710 (uncharacterized protein At1g51745)
- LOC117857703 (2-oxoglutarate and iron-dependent oxygenase domain-containing protein CP2)
- LOC117858340 (single myb histone 1)
- LOC117858523 (single myb histone 5)
- LOC117860549 (VIN3-like protein 2)
- LOC117863143 (uncharacterized LOC117863143)
- Sevir.4G262600

Identifier: 12.3.3.2.1
Parent bin: Chromatin organisation > post-translational histone modification > histone lysine methylation > class-I histone methyltransferase activities
Child terms with annotated genes: Chromatin organisation > post-translational histone modification > histone lysine methylation > class-I histone methyltransferase activities > PRC2 histone methylation complex > VRN/FIS/EMF core subcomplexes (7); Chromatin organisation > post-translational histone modification > histone lysine methylation > class-I histone methyltransferase activities > PRC2 histone methylation complex > associated protein factors (14)
